A KEGG organism pathway
Organism: Crotalus tigris (Tiger rattlesnake) (Eukaryotes > Animals > Reptiles > Squamata)
Derived from the reference map by orthology, which does not show that the pathway is active here.

[Reactions]
- cis-4-Hydroxy-D-proline => 1-Pyrroline-4-hydroxy-2-carboxylate. cis-4-Hydroxy-D-proline + Oxygen <=> 1-Pyrroline-4-hydroxy-2-carboxylate + Hydrogen peroxide (R04221, EC 1.4.3.3). Catalysed by D-amino-acid oxidase: DAO (120316734).
- D-Ornithine => 5-Amino-2-oxopentanoic acid. D-Ornithine + H2O + Oxygen <=> 5-Amino-2-oxopentanoic acid + Ammonia + Hydrogen peroxide (R02457, EC 1.4.3.3). Catalysed by D-amino-acid oxidase: DAO.
- D-Arginine => 5-Guanidino-2-oxopentanoate. D-Arginine + H2O + Oxygen <=> 5-Guanidino-2-oxopentanoate + Ammonia + Hydrogen peroxide (R02923, EC 1.4.3.3). Catalysed by D-amino-acid oxidase: DAO.
- D-Aspartate => Oxaloacetate. D-Aspartate + H2O + Oxygen <=> Oxaloacetate + Ammonia + Hydrogen peroxide (R00359, EC 1.4.3.1). Catalysed by D-aspartate oxidase: DDO (120311552).
- D-Glutamine => D-Glutamate. D-Glutamine + H2O <=> D-Glutamate + Ammonia (R01579, EC 3.5.1.2). Catalysed by glutaminase: GLS (120298333), GLS2 (120305460).
- D-Glutamate => 5-Oxo-D-proline. D-Glutamate <=> 5-Oxo-D-proline + H2O (R01583, EC 4.2.1.48). Catalysed by D-glutamate cyclase: DGLUCY (120309571).
- D-Serine <=> Pyruvate. D-Serine <=> Pyruvate + Ammonia (R00221, EC 4.3.1.18). Catalysed by D-serine ammonia-lyase: 120319692.
- D-Proline => 1-Pyrroline-2-carboxylate. D-Proline + Oxygen <=> 1-Pyrroline-2-carboxylate + Hydrogen peroxide (R02894, EC 1.4.3.3). Catalysed by D-amino-acid oxidase: DAO.

The pathway described above: D-Amino acid metabolism - Crotalus tigris (Tiger rattlesnake)
KEGG pathway ctig00470
Class: Metabolism > Metabolism of other amino acids
